Glycolysis / Gluconeogenesis - Tenericutes bacterium MZ-XQ
KEGG pathway tbz00010
Organism: Tenericutes bacterium MZ-XQ (Prokaryotes > Bacteria > Mycoplasmatota > unclassified Tenericutes)
Derived from the reference map by orthology, which does not show that the pathway is active here.
Class: Metabolism > Carbohydrate metabolism

Glycolysis (Embden-Meyerhof pathway), glucose => pyruvate (module M00001, complete in this genome)
(1) alpha-D-Glucose => alpha-D-Glucose 6-phosphate. ATP + alpha-D-Glucose <=> ADP + alpha-D-Glucose 6-phosphate (R01786, EC 2.7.1.2). Catalysed by glucokinase: BK011_01070.
(2) alpha-D-Glucose 6-phosphate <=> D-Fructose 6-phosphate (R13199, EC 5.3.1.9). Catalysed by glucose-6-phosphate isomerase: BK011_00210.
(3) D-Fructose 6-phosphate => D-Fructose 1,6-bisphosphate. ATP + D-Fructose 6-phosphate <=> ADP + D-Fructose 1,6-bisphosphate (R00756, EC 2.7.1.11). Catalysed by 6-phosphofructokinase 1: BK011_04805; ATP-dependent phosphofructokinase / diphosphate-dependent phosphofructokinase: BK011_04810.
(4) D-Fructose 1,6-bisphosphate <=> Glycerone phosphate + D-Glyceraldehyde 3-phosphate (R01068, EC 4.1.2.13). Catalysed by fructose-bisphosphate aldolase, class II: BK011_10365.
(5) Glycerone phosphate <=> D-Glyceraldehyde 3-phosphate. D-Glyceraldehyde 3-phosphate <=> Glycerone phosphate (R01015, EC 5.3.1.1). Catalysed by triosephosphate isomerase (TIM): BK011_08370.
(6) D-Glyceraldehyde 3-phosphate <=> 3-Phospho-D-glyceroyl phosphate. D-Glyceraldehyde 3-phosphate + Orthophosphate + NAD+ <=> 3-Phospho-D-glyceroyl phosphate + NADH + H+ (R01061, EC 1.2.1.12). Catalysed by glyceraldehyde 3-phosphate dehydrogenase (phosphorylating): BK011_08250.
(7) 3-Phospho-D-glyceroyl phosphate <=> 3-Phospho-D-glycerate. ATP + 3-Phospho-D-glycerate <=> ADP + 3-Phospho-D-glyceroyl phosphate (R01512, EC 2.7.2.3). Catalysed by phosphoglycerate kinase: BK011_08385.
(8) 3-Phospho-D-glycerate <=> 2-Phospho-D-glycerate. 2-Phospho-D-glycerate <=> 3-Phospho-D-glycerate (R01518, EC 5.4.2.12). Catalysed by 2,3-bisphosphoglycerate-independent phosphoglycerate mutase: BK011_04300.
(9) 2-Phospho-D-glycerate <=> Phosphoenolpyruvate. 2-Phospho-D-glycerate <=> Phosphoenolpyruvate + H2O (R00658, EC 4.2.1.11). Catalysed by enolase 1/2/3: BK011_04280.
(10) Phosphoenolpyruvate => Pyruvate. ATP + Pyruvate <=> ADP + Phosphoenolpyruvate (R00200, EC 2.7.1.40). Catalysed by pyruvate kinase: BK011_07935.

Pyruvate oxidation, pyruvate => acetyl-CoA (module M00307, complete in this genome)
(1) Pyruvate + Thiamin diphosphate => 2-(alpha-Hydroxyethyl)thiamine diphosphate. Pyruvate + Thiamin diphosphate <=> 2-(alpha-Hydroxyethyl)thiamine diphosphate + CO2 (R00014, EC 1.2.4.1). Catalysed by pyruvate dehydrogenase E1 component subunit alpha: BK011_09855; pyruvate dehydrogenase E1 component subunit beta: BK011_09850.
(2) 2-(alpha-Hydroxyethyl)thiamine diphosphate + Enzyme N6-(lipoyl)lysine <=> [Dihydrolipoyllysine-residue acetyltransferase] S-acetyldihydrolipoyllysine + Thiamin diphosphate (R03270, EC 1.2.4.1). Catalysed by pyruvate dehydrogenase E1 component subunit alpha: BK011_09855; pyruvate dehydrogenase E1 component subunit beta: BK011_09850.
(3) [Dihydrolipoyllysine-residue acetyltransferase] S-acetyldihydrolipoyllysine <=> Acetyl-CoA + Enzyme N6-(dihydrolipoyl)lysine. Acetyl-CoA + Enzyme N6-(dihydrolipoyl)lysine <=> CoA + [Dihydrolipoyllysine-residue acetyltransferase] S-acetyldihydrolipoyllysine (R02569, EC 2.3.1.12). Catalysed by pyruvate dehydrogenase E2 component (dihydrolipoyllysine-residue acetyltransferase): BK011_09845.
- Alternative to steps 1-3: Pyruvate => Acetyl-CoA. Pyruvate + CoA + NAD+ <=> Acetyl-CoA + CO2 + NADH + H+ (R00209, EC 1.2.1.104). Catalysed by pyruvate dehydrogenase E1 component subunit alpha: BK011_09855; pyruvate dehydrogenase E1 component subunit beta: BK011_09850; dihydrolipoyl dehydrogenase: BK011_09840; pyruvate dehydrogenase E2 component (dihydrolipoyllysine-residue acetyltransferase): BK011_09845. Alternatively: 2 Reduced ferredoxin + Acetyl-CoA + CO2 + 2 H+ <=> 2 Oxidized ferredoxin + Pyruvate + CoA (R01196, EC 1.2.7.1, 1.2.7.11). Catalysed by 2-oxoglutarate/2-oxoacid ferredoxin oxidoreductase subunit alpha: BK011_07570; 2-oxoglutarate/2-oxoacid ferredoxin oxidoreductase subunit beta: BK011_07565; pyruvate-ferredoxin/flavodoxin oxidoreductase: BK011_08495. Alternatively: Pyruvate + CoA + Oxidized flavodoxin <=> Acetyl-CoA + CO2 + Reduced flavodoxin (R10866, EC 1.2.8.1). Catalysed by pyruvate-ferredoxin/flavodoxin oxidoreductase: BK011_08495.
(4) Enzyme N6-(dihydrolipoyl)lysine <=> Enzyme N6-(lipoyl)lysine. Enzyme N6-(dihydrolipoyl)lysine + NAD+ <=> Enzyme N6-(lipoyl)lysine + NADH + H+ (R07618, EC 1.8.1.4). Catalysed by dihydrolipoyl dehydrogenase: BK011_09840.

Gluconeogenesis, oxaloacetate => fructose-6P (module M00003, partly present)
(1) Oxaloacetate => Phosphoenolpyruvate. GTP + Oxaloacetate <=> GDP + Phosphoenolpyruvate + CO2 (R00431, EC 4.1.1.32). Catalysed by phosphoenolpyruvate carboxykinase (GTP): BK011_03200. Alternatively: ITP + Oxaloacetate <=> IDP + Phosphoenolpyruvate + CO2 (R00726, EC 4.1.1.32). Catalysed by phosphoenolpyruvate carboxykinase (GTP): BK011_03200.
(2) Phosphoenolpyruvate <=> 2-Phospho-D-glycerate. Reaction R00658 (BK011_04280), as in step 9 of module M00001.
(3) 2-Phospho-D-glycerate <=> 3-Phospho-D-glycerate. Reaction R01518 (BK011_04300), as in step 8 of module M00001.
(4) 3-Phospho-D-glycerate <=> 3-Phospho-D-glyceroyl phosphate. Reaction R01512 (BK011_08385), as in step 7 of module M00001.
(5) 3-Phospho-D-glyceroyl phosphate <=> D-Glyceraldehyde 3-phosphate. Reaction R01061 (BK011_08250), as in step 6 of module M00001.
(6) D-Glyceraldehyde 3-phosphate <=> Glycerone phosphate. Reaction R01015 (BK011_08370), as in step 5 of module M00001.
(7) Glycerone phosphate + D-Glyceraldehyde 3-phosphate <=> D-Fructose 1,6-bisphosphate. Reaction R01068 (BK011_10365), as in step 4 of module M00001.
(8) D-Fructose 1,6-bisphosphate => D-Fructose 6-phosphate. Reaction R00762. No gene is listed for this step.

Further reactions
- alpha-D-Glucose <=> beta-D-Glucose (R01602, EC 5.1.3.3). Catalysed by aldose 1-epimerase: BK011_05780.
- beta-D-Glucose => beta-D-Glucose 6-phosphate. ATP + beta-D-Glucose <=> ADP + beta-D-Glucose 6-phosphate (R01600, EC 2.7.1.2). Catalysed by glucokinase: BK011_01070.
- alpha-D-Glucose 6-phosphate <=> beta-D-Glucose 6-phosphate (R02739, EC 5.3.1.9). Catalysed by glucose-6-phosphate isomerase: BK011_00210.
- alpha-D-Glucose 6-phosphate <=> beta-D-Fructose 6-phosphate (R02740, EC 5.3.1.9). Catalysed by glucose-6-phosphate isomerase: BK011_00210.
- D-Fructose 6-phosphate <=> D-Fructose 1,6-bisphosphate. Diphosphate + D-Fructose 6-phosphate <=> Orthophosphate + D-Fructose 1,6-bisphosphate (R00764, EC 2.7.1.90). Catalysed by ATP-dependent phosphofructokinase / diphosphate-dependent phosphofructokinase: BK011_04810.
- Pyruvate <=> Phosphoenolpyruvate. ATP + Pyruvate + Orthophosphate <=> AMP + Phosphoenolpyruvate + Diphosphate (R00206, EC 2.7.9.1). Catalysed by pyruvate, orthophosphate dikinase: BK011_04800.
- Acetaldehyde <=> Acetate. Acetaldehyde + NAD+ + H2O <=> Acetate + NADH + H+ (R00710, EC 1.2.1.3). Catalysed by aldehyde dehydrogenase (NAD+): BK011_10045.
- (S)-Lactate <=> Pyruvate. (S)-Lactate + NAD+ <=> Pyruvate + NADH + H+ (R00703, EC 1.1.1.27). Catalysed by L-lactate dehydrogenase: BK011_05915.
- Ethanol <=> Acetaldehyde. Ethanol + NAD+ <=> Acetaldehyde + NADH + H+ (R00754, EC 1.1.1.1). Catalysed by acetaldehyde dehydrogenase / alcohol dehydrogenase: BK011_05395.
- D-Glucose 1-phosphate <=> alpha-D-Glucose 6-phosphate (R00959, EC 5.4.2.2). Catalysed by phosphoglucomutase: BK011_05115.

Modules complete in this genome
- Glycolysis, core module involving three-carbon compounds (M00002)
- Glycolysis (Embden-Meyerhof pathway), glucose => pyruvate (M00001)
- Pyruvate oxidation, pyruvate => acetyl-CoA (M00307)
